D-tagatose 6-phosphate degradation in Halalkalibacter nanhaiisediminis

Class: Carbohydrate metabolism. Proteins placed by automatic annotation (unreviewed entries).

Sub-pathway: D-glyceraldehyde 3-phosphate and glycerone phosphate from D-tagatose 6-phosphate
Step 1 of 2: tagatose-6-phosphate kinase (EC 2.7.1.144). Genes: IQ10_03051 (A0A562QCM7)
  D-tagatofuranose 6-phosphate + ATP = D-tagatofuranose 1,6-bisphosphate + ADP + H(+) [RHEA:12420]
